Organism: Caenorhabditis elegans
EC: 3.5.1.23

## Function
Hydrolyzes the sphingolipid ceramide into sphingosine and free fatty acid.

## Reactions catalysed
Ceramide (d18:1/18:0) + Water => Sphingosine

Enzyme or complex: Alkaline ceramidase 1 (Alkaline ceramidase, W02F12.2, UniProt O45145)